Protein homeostasis > ubiquitin-proteasome system > ubiquitin-fold protein conjugation > Cullin-based ubiquitylation complexes > CUL4-DDB1 E3 ubiquitin ligase complexes > substrate adaptor activities > COP1-SPA substrate adaptor subcomplex
Lotus japonicus, MapMan bin assignment (MapMan store resource 543)

Identifier: 19.2.2.8.3.4.4
Parent bin: Protein homeostasis > ubiquitin-proteasome system > ubiquitin-fold protein conjugation > Cullin-based ubiquitylation complexes > CUL4-DDB1 E3 ubiquitin ligase complexes > substrate adaptor activities
Child terms with annotated genes: Protein homeostasis > ubiquitin-proteasome system > ubiquitin-fold protein conjugation > Cullin-based ubiquitylation complexes > CUL4-DDB1 E3 ubiquitin ligase complexes > substrate adaptor activities > COP1-SPA substrate adaptor subcomplex > component COP1 (1); Protein homeostasis > ubiquitin-proteasome system > ubiquitin-fold protein conjugation > Cullin-based ubiquitylation complexes > CUL4-DDB1 E3 ubiquitin ligase complexes > substrate adaptor activities > COP1-SPA substrate adaptor subcomplex > regulator component SPA (3)

Protein homeostasis > ubiquitin-proteasome system > ubiquitin-fold protein conjugation > Cullin-based ubiquitylation complexes > CUL4-DDB1 E3 ubiquitin ligase complexes > substrate adaptor activities > COP1-SPA substrate adaptor subcomplex > component COP1 (1):
- lotjagi1g1v0067500

Protein homeostasis > ubiquitin-proteasome system > ubiquitin-fold protein conjugation > Cullin-based ubiquitylation complexes > CUL4-DDB1 E3 ubiquitin ligase complexes > substrate adaptor activities > COP1-SPA substrate adaptor subcomplex > regulator component SPA (3):
- lotjagi2g1v0440100
- lotjagi3g1v0153000
- lotjagi3g1v0392500
